Organism: Salinicola corii. Proteins placed by automatic annotation (unreviewed entries).

Sub-pathway: L-seryl-tRNA(Sec) from L-serine and tRNA(Sec)
Step 1 of 1: serine--tRNA ligase (EC 6.1.1.11). Genes: serS (F0A16_02980, A0A640WJG7)
  tRNA(Sec) + L-serine + ATP = L-seryl-tRNA(Sec) + AMP + diphosphate + H(+) [RHEA:42580]
  tRNA(Ser) + L-serine + ATP = L-seryl-tRNA(Ser) + AMP + diphosphate + H(+) [RHEA:12292]

Sub-pathway: selenocysteinyl-tRNA(Sec) from L-seryl-tRNA(Sec) (bacterial route)
Step 1 of 1: L-seryl-tRNA(Sec) selenium transferase (EC 2.9.1.1). Genes: selA (F0A16_19880, A0A640W9N2)
  L-seryl-tRNA(Sec) + selenophosphate + H(+) = L-selenocysteinyl-tRNA(Sec) + phosphate [RHEA:22728]

Pathway: selenocysteinyl-tRNA(Sec) biosynthesis (aminoacyl-trna biosynthesis) in Salinicola corii.
